# Vesicle trafficking > multi-pathway trafficking regulation > vesicle tethering > RAB5-RAB7-dependent pathway

Organism: Chenopodium quinoa
Source: MapMan bin assignment (MapMan store resource 546)

Vesicle trafficking > multi-pathway trafficking regulation > vesicle tethering > RAB5-RAB7-dependent pathway > small GTPase (RAB5) (5):
aur62004756-ra, aur62021513-ra, aur62037499-ra, aur62038655-ra, aur62042846-ra

Vesicle trafficking > multi-pathway trafficking regulation > vesicle tethering > RAB5-RAB7-dependent pathway > RAB5 nucleotide exchange factor (VPS9) (2):
aur62004688-ra aur62023605-ra

Vesicle trafficking > multi-pathway trafficking regulation > vesicle tethering > RAB5-RAB7-dependent pathway > RAB5 canonical effector (EREX) (5):
aur62016326-ra aur62024191-ra aur62012412-ra aur62011508-ra aur62031534-ra

Vesicle trafficking > multi-pathway trafficking regulation > vesicle tethering > RAB5-RAB7-dependent pathway > RAB5 plant-specific effector (PUF2) (2):
- aur62024233-ra
- aur62005509-ra

Vesicle trafficking > multi-pathway trafficking regulation > vesicle tethering > RAB5-RAB7-dependent pathway > MON1-CCZ1 RAB7 nucleotide exchange factor complex (4):
aur62035393-ra, aur62036082-ra, aur62020295-ra, aur62037705-ra

Identifier: 22.5.2.5
Parent bin: Vesicle trafficking > multi-pathway trafficking regulation > vesicle tethering
Child terms with annotated genes: Vesicle trafficking > multi-pathway trafficking regulation > vesicle tethering > RAB5-RAB7-dependent pathway > small GTPase (RAB5) (5); Vesicle trafficking > multi-pathway trafficking regulation > vesicle tethering > RAB5-RAB7-dependent pathway > RAB5 nucleotide exchange factor (VPS9) (2); Vesicle trafficking > multi-pathway trafficking regulation > vesicle tethering > RAB5-RAB7-dependent pathway > RAB5 canonical effector (EREX) (5); Vesicle trafficking > multi-pathway trafficking regulation > vesicle tethering > RAB5-RAB7-dependent pathway > RAB5 plant-specific effector (PUF2) (2); Vesicle trafficking > multi-pathway trafficking regulation > vesicle tethering > RAB5-RAB7-dependent pathway > MON1-CCZ1 RAB7 nucleotide exchange factor complex (4)
